# Lipid metabolism > lipid A biosynthesis > 3-deoxy-D-manno-octulosonic acid (Kdo) transferase (KdtA)

Organism: Brassica rapa
Source: MapMan bin assignment (PLAZA 5.0)

Genes assigned to this bin (1):
- BraA10t45274Z

Identifier: 5.6.6
Parent bin: Lipid metabolism > lipid A biosynthesis
